Carbohydrate-active enzymes of one genome, by CAZy family (locus or protein name [GenBank protein]).
Glycoside Hydrolases (GH) in 45 proteins; GlycosylTransferases (GT) in 42 proteins; Polysaccharide Lyases (PL) in 2 proteins; Carbohydrate Esterases (CE) in 3 proteins; Carbohydrate-Binding Modules (CBM) in 17 proteins

GH1
  SAMEA2434623_00698 (BglA) (fragment) [VFH83284.1]
  SAMEA2434623_00299 (Gmud_1) [VFH79818.1]
  SAMEA2434623_00563 (BglH) [VFH82138.1]
  SAMEA2434623_00476 (Lacg_1) [VFH81400.1]
  SAMEA2434623_01101 (Lacg_2) [VFH86418.1]
  SAMEA2434623_01867 (Gmud_2) [VFH91590.1]
  SAMEA2434623_00330 (CelA) [VFH80089.1]
GH2+CBM71+CBM71
  SAMEA2434623_00621 (LacZ) [VFH82638.1]
GH13
  SAMEA2434623_00987 (Nplt_2) (fragment) [VFH85634.1]
  SAMEA2434623_01742 (GtfA) [VFH90823.1]
  SAMEA2434623_00367 (DexB) [VFH80423.1]
  SAMEA2434623_01733 (TreC) [VFH90759.1]
  SAMEA2434623_01272 (AmyS) [VFH87607.1]
GH20
  SAMEA2434623_01996 [VFH92299.1]
GH20+GH20
  SAMEA2434623_00112 (Strh_1) [VFH78323.1]
GH23
  SAMEA2434623_00970 [VFH85514.1]
GH25
  SAMEA2434623_01448 (LytC) [VFH88833.1]
  SAMEA2434623_00931 [VFH85225.1]
GH29
  SAMEA2434623_02001 [VFH92329.1]
  SAMEA2434623_02016 [VFH92403.1]
GH31
  SAMEA2434623_00339 (fragment) [VFH80172.1]
  SAMEA2434623_00340 (YicI) (fragment) [VFH80175.1]
GH32
  SAMEA2434623_01647 (SacA) [VFH90188.1]
  SAMEA2434623_01574 (ScrB) [VFH89685.1]
GH35
  SAMEA2434623_00114 (BgaC) [VFH78333.1]
GH36
  SAMEA2434623_01746 (AgaN) [VFH90852.1]
  SAMEA2434623_02014 (RafA) [VFH92393.1]
  SAMEA2434623_02015 [VFH92398.1]
GH38
  SAMEA2434623_01998 (MngB) [VFH92311.1]
GH73
  SAMEA2434623_00910 (Lytb_3) [VFH85054.1]
GH77
  SAMEA2434623_01961 (MalM) [VFH92087.1]
GH85+CBM32
  SAMEA2434623_00495 (Strh_2) [VFH81545.1]
GH88
  SAMEA2434623_00349 (UgL) [VFH80267.1]
GH92
  SAMEA2434623_02000 [VFH92323.1]
GH95
  SAMEA2434623_01509 [VFH89250.1]
GH101+CBM32
  SAMEA2434623_00388 [VFH80618.1]
GH125
  SAMEA2434623_01999 [VFH92317.1]
GH185
  SAMEA2434623_00474 [VFH81381.1]
GT1
  SAMEA2434623_00375 (WchJ) (fragment) [VFH80496.1]
  SAMEA2434623_00376 (WchK) (fragment) [VFH80505.1]
GT2
  SAMEA2434623_01475 (GtrB) [VFH89025.1]
  SAMEA2434623_00130 (fragment) [VFH78433.1]
  SAMEA2434623_01256 (Hyad_2) [VFH87494.1]
  SAMEA2434623_00382 (Hyad_1) [VFH80562.1]
  SAMEA2434623_00129 (KfoC) (fragment) [VFH78425.1]
  SAMEA2434623_00381 (WefD) [VFH80553.1]
  SAMEA2434623_00147 (PgaC) [VFH78555.1]
  SAMEA2434623_01615 (Hyad_3) [VFH89974.1]
  SAMEA2434623_01617 (Hyad_4) [VFH89989.1]
  SAMEA2434623_01620 (Hyad_5) [VFH90008.1]
  SAMEA2434623_00856 (fragment) [VFH84604.1]
  SAMEA2434623_01624 (Hyad_6) (fragment) [VFH90036.1]
  SAMEA2434623_00186 (fragment) [VFH78854.1]
GT2+GT8
  SAMEA2434623_01623 (Gspa_4) (fragment) [VFH90029.1]
GT4
  SAMEA2434623_01257 (CotsA) [VFH87501.1]
  SAMEA2434623_00185 (TreT) (fragment) [VFH78846.1]
  SAMEA2434623_00184 (fragment) [VFH78838.1]
  SAMEA2434623_01019 (MgtA) [VFH85844.1]
  SAMEA2434623_01609 (TagE) [VFH89932.1]
  SAMEA2434623_01018 (CpoA) [VFH85837.1]
GT5
  SAMEA2434623_01063 (GlgA) [VFH86145.1]
GT8
  SAMEA2434623_01622 (fragment) [VFH90022.1]
  SAMEA2434623_01616 (Gspa_1) [VFH89981.1]
  SAMEA2434623_01608 [VFH89925.1]
  SAMEA2434623_01621 (Gspa_3) (fragment) [VFH90015.1]
  SAMEA2434623_00451 (fragment) [VFH81167.1]
GT8+GT101
  SAMEA2434623_01618 (Gspa_2) [VFH89996.1]
GT28
  SAMEA2434623_00660 (MurG) [VFH82981.1]
GT35
  SAMEA2434623_01960 (Glgp-2) [VFH92081.1]
GT51
  SAMEA2434623_01952 (Pbp1B) [VFH92031.1]
  SAMEA2434623_00389 (Pbp1A) [VFH80629.1]
  SAMEA2434623_01858 (Pbp2A) [VFH91534.1]
GT113
  SAMEA2434623_01619 [VFH90001.1]
GT119
  SAMEA2434623_01009 (FtsW) [VFH85781.1]
  SAMEA2434623_00762 (RodA) [VFH83836.1]
GT121
  SAMEA2434623_01741 [VFH90816.1]
GT125
  SAMEA2434623_00383 (EpsK) [VFH80572.1]
GTnc
  SAMEA2434623_00857 (fragment) [VFH84616.1]
PL12
  SAMEA2434623_00354 [VFH80308.1]
CE4
  SAMEA2434623_01361 (PgdA) [VFH88236.1]
CE7
  SAMEA2434623_01548 (CaH) [VFH89513.1]
CE9
  SAMEA2434623_01901 (NagA) [VFH91795.1]
CBM34+GH13
  SAMEA2434623_00986 (Nplt_1) (fragment) [VFH85626.1]
CBM40+GH33
  neuraminidase (Nana_2) [VFH89497.1]
CBM40+GH33+GH33
  SAMEA2434623_01540 (NanB) [VFH89459.1]
CBM41+CBM41+CBM48+GH13
  SAMEA2434623_00302 (Pula_1) [VFH79845.1]
CBM41+CBM48+GH13
  SAMEA2434623_01058 (Pula_2) [VFH86106.1]
CBM47
  SAMEA2434623_00781 (Ply_1) (fragment) [VFH84002.1]
  SAMEA2434623_00780 (FlaR) (fragment) [VFH83995.1]
CBM48+GH13
  SAMEA2434623_01060 (GlgB) [VFH86121.1]
CBM50
  SAMEA2434623_00152 (XlyA) [VFH78593.1]
  SAMEA2434623_01908 [VFH91838.1]
CBM51+CBM51+GH98
  SAMEA2434623_02013 (Fucolectin-reL) [VFH92388.1]
CBM70+PL8
  SAMEA2434623_00342 [VFH80195.1]

Name of this entry: Streptococcus pneumoniae 2245STDY5775666.